Path2Models BMID000000142614: Phenylalanine metabolism
Organism: Cryptococcus gattii serotype B (strain WM276 / ATCC MYA-4071)
8 reactions and 10 genes.
The model assigns no subsystems; reactions are grouped by the KEGG pathway of their KEGG reaction, so a group may be only a fragment of its pathway. Arrows are two-way because the pipeline did not curate directions.

reaction | equation | compartment | EC | gene rule | PMID
Phenethylamine:oxygen oxidoreductase (deaminating) | H2O + dioxygen + phenylethylamine <=> NH4(+) + hydrogen peroxide + phenylacetaldehyde | intracellular | 1.4.3.21, 1.4.3.22, 1.4.3.4, 1.4.3.6 | CGB_D2000W or CGB_G5250W or CGB_D1100W | -
2-phenylacetamide amidohydrolase | H(+) + H2O + 2-phenylacetamide <=> H(+) + NH4(+) + phenylacetate | intracellular | 3.5.1.4 | CGB_E2390W or CGB_N3150C | -
L-phenylalanine:NAD+ oxidoreductase (deaminating) | H2O + NAD(+) + L-phenylalanine <=> H(+) + NADH(2-) + NH4(+) + keto-phenylpyruvate | intracellular | 1.4.1.20, 1.4.1.9 | CGB_A3330W or CGB_A3370W or CGB_M1170C | -
(S)-3-hydroxyacyl-CoA:NAD+ oxidoreductase | H(+) + NADH(2-) + 3-oxoadipyl-CoA(5-) <=> 3-hydroxyadipyl-CoA + NAD(+) | intracellular | 1.1.1.157, 1.1.1.35 | CGB_G0430C | -
(3S)-3-hydroxyacyl-CoA hydro-lyase | H2O + 2,3-didehydroadipoyl-CoA <=> 3-hydroxyadipyl-CoA | intracellular | 4.2.1.17 | CGB_H0630W | -
L-Phenylalanine:oxygen oxidoreductase (deaminating) | H2O + dioxygen + L-phenylalanine <=> NH4(+) + keto-phenylpyruvate + hydrogen peroxide | intracellular | 1.4.3.2 | CGB_A3330W or CGB_A3370W or CGB_M1170C | -
L-Phenylalanine:2-oxoglutarate aminotransferase | 2-oxoglutarate + L-phenylalanine <=> keto-phenylpyruvate + L-glutamate | intracellular | 2.6.1.1, 2.6.1.24, 2.6.1.42, 2.6.1.5, 2.6.1.57, 2.6.1.58, 2.6.1.60, 2.6.1.7, 2.6.1.9 | CGB_A3370W or CGB_A3330W or CGB_M1170C | -
L-phenylalanine:pyruvate aminotransferase | pyruvate + L-phenylalanine <=> keto-phenylpyruvate + L-alanine zwitterion | intracellular | 2.6.1.58 | CGB_A3330W or CGB_A3370W or CGB_M1170C | -

Genes: CGB_D2000W, CGB_G5250W, CGB_D1100W, CGB_A3370W, CGB_A3330W, CGB_M1170C, CGB_E2390W, CGB_N3150C, CGB_G0430C, CGB_H0630W